Organism: Cucumis sativus
Source: MapMan bin assignment (MapMan store resource 536)

Genes assigned to this bin (1):
- yp_247587.1

MapMan bin: Photosynthesis > photophosphorylation > ATP synthase complex > membrane CF0 subcomplex > subunit a
Identifier: 1.1.9.1.1
Parent bin: Photosynthesis > photophosphorylation > ATP synthase complex > membrane CF0 subcomplex
